Salmonella infection - Anas platyrhynchos (mallard)
KEGG pathway apla05132
Organism: Anas platyrhynchos (mallard) (Eukaryotes > Animals > Birds > Anseriformes)
Genes are placed on KEGG's reference pathway by orthology. The organism may not use every step.
Class: Human Diseases > Infectious disease: bacterial

Interactions and regulation (reference wiring, genes placed by orthology)
  Key: -> activation, -| inhibition, => induced expression, =| repressed expression, --- binding, -+- dissociation, ..> indirect effect, -/- lost interaction, ... state change.
  RAB5A/RAB5B/RAB5C --- PIK3C3
  RAB7A/RAB7B --- RILP
  RILP --- the complex of DYNC1H1 group (DYNC1H1, DYNC2H1, DYNC1I2, DYNC1I1, DYNC1LI1, DYNC1LI2, DYNC2LI1, DYNLL2, DYNLRB2, DYNLRB1, DYNLT3, DYNLT1, 101791011 [DYNLL], 101790824 [DYNLL], 101791482 [DYNLL], 113839606 [DYNLL]) + DCTN2 group (DCTN2, DCTN3, DCTN4, DCTN5, DCTN6, ACTR1A, ACTR10, 101796511 [DCTN2], 119713454 [DCTN2], 101789623 [DCTN3])
  the complex of DYNC1H1 group + DCTN2 group --- the complex of TUBAL3 group (TUBAL3, 101804607 [TUBA], 101795602 [TUBA], 101804425 [TUBA], 101797289 [TUBA], 101805041 [TUBA], 101802038 [TUBA], 119714717 [TUBA], 119714718 [TUBA], 119715301 [TUBA]) + TUBB4B group (TUBB4B, TUBB6, TUBB1, TUBB3, TUBB, 101802187 [TUBB], 101803244 [TUBB])
  RAB7A/RAB7B --- FYCO1
  FYCO1 --- KIF5B group (KIF5B, KIF5C, KLC4, KLC1)
  KIF5B group --- the complex of TUBAL3 group + TUBB4B group
  ARL8B/ARL8A/101797519 [ARL8] --- PLEKHM2
  PLEKHM2 -> KIF5B group
  the complex of EXOC7 + EXOC2 + EXOC5 --- EXOC4
  PLEKHM2 -| RAB9A/RAB9B
  RAB9A/RAB9B -> M6PR (indirect effect)
  RAB9A/RAB9B --- GCC2
  PFN2/PFN4 -> ACTB/ACTG1/101792739 [ACTB_G1] (indirect effect)
  the complex of ANXA2 + S100A10 --- AHNAK2
  AHNAK2 --- ACTB/ACTG1/101792739 [ACTB_G1]
  RALA -> the complex of EXOC2 + EXOC4 + EXOC5
  ARHGEF26 -> RHOG/101795517 [RHOG]
  RHOG/101795517 [RHOG] -> ELMO2
  CDC42 -> NOD1; PAK1/PAK3 (indirect effect)
  PAK1/PAK3 -> MYO6; RAF1 (phosphorylation)
  MYO6 -> PIK3CA group (PIK3CA, PIK3CB, PIK3CD, PIK3CG, PIK3C2B, PIK3C2G, PIK3C2A) (indirect effect)
  PIK3CA group is linked to CYTH4/CYTH3/CYTH1 via Phosphatidylinositol-3,4,5-trisphosphate
  PIK3CA group is linked to SNX33/SNX9/SNX18 via 1-Phosphatidyl-1D-myo-inositol 3,4-bisphosphate
  SNX33/SNX9/SNX18 -> WASL (indirect effect)
  CYTH4/CYTH3/CYTH1 -> ARF6
  ARF6 -> ARF1
  ARF1 -> the complex of WASF3/101797872 [WASF3] + ABI1 + BRK1 + NCKAP1 + CYFIP1/CYFIP2
  the complex of WASF3/101797872 [WASF3] + ABI1 + BRK1 + NCKAP1 + CYFIP1/CYFIP2 -> ACTR2 group (ACTR2, ACTR3B, ACTR3, ARPC5, ARPC5L, ARPC3, ARPC1A, ARPC1B)
  ACTR2 group -> ACTB/ACTG1/101792739 [ACTB_G1]
  RAF1 -> MAP2K1/MAP2K2 (phosphorylation)
  MAP2K1/MAP2K2 -> MAPK1 (phosphorylation)
  MAPK1 -> FOS/JUN
  FOS/JUN => IL6; IL8/101803817 [IL8]/106014932 [IL8]
  NOD1 -> RIPK2/101797616 [RIPK2]
  RIPK2/101797616 [RIPK2] -> NFKB1 (indirect effect)
  NFKB1 => IL6; IL8/101803817 [IL8]/106014932 [IL8]
  RHOA -> ROCK2
  RHOA -> NOD1 (indirect effect)
  ROCK2 -> FHOD1; MYL2 group (MYL2, MYL9, MYL10, 101795371 [MYL12], 113842832 [MYL12]) (phosphorylation)
  RAC1 -> NOD1; PAK1/PAK3 (indirect effect)
  RAC1 -> the complex of WASF3/101797872 [WASF3] + ABI1 + BRK1 + NCKAP1 + CYFIP1/CYFIP2
  HSP90AA1/HSP90B1 -> RIPK2/101797616 [RIPK2]
  CSE1L -> KPNA1/KPNA4/KPNA3
  KPNA1/KPNA4/KPNA3 -> NFKB1
  Lipopolysaccharide -> CD14
  CD14 -> the complex of LY96 + TLR4
  the complex of LY96 + TLR4 -> the complex of MYD88 + TIRAP
  the complex of MYD88 + TIRAP -> IRAK4
  IRAK4 -> TRAF6
  TRAF6 -> the complex of MAP3K7 + TAB1/TAB2/TAB3
  the complex of MAP3K7 + TAB1/TAB2/TAB3 -> the complex of IKBKB + CHUK; MAP2K3/MAP2K6; MAP2K4 (phosphorylation)
  the complex of IKBKB + CHUK -> NFKBIA; RPS3 (phosphorylation)
  NFKBIA -+- NFKB1
  RPS3 -> NFKB1
  MAP2K4 -> MAPK9/MAPK8/MAPK10 (phosphorylation)
  MAPK9/MAPK8/MAPK10 -> FOS/JUN (phosphorylation)
  MAP2K3/MAP2K6 -> MAPK1; MAPK13 group (MAPK13, MAPK14, MAPK11, MAPK12) (phosphorylation)
  MAPK13 group -> FOS/JUN
  the complex of TLR2/110351185 [TLR2] + TLR1-A -> the complex of MYD88 + TIRAP
  the complex of MYD88 + TIRAP -> IRAK4
  the complex of SKP1 + FBXO22 -> NFKBIA (ubiquitination)
  TLR5 -> MYD88
  MYD88 -> IRAK4
  HRAS -> RAF1
  CTNNB1 -> TCF7 group (TCF7, TCF7L1, TCF7L2, LEF1)
  TCF7 group => MYC
  TNFRSF1A -> the complex of TRADD + TRAF2 + RIPK1 + BIRC2
  the complex of TRADD + TRAF2 + RIPK1 + BIRC2 -> the complex of MAP3K7 + TAB1/TAB2/TAB3; FADD
  FADD -> CASP8/101803161 [CASP8]
  CASP8/101803161 [CASP8] -> CASP3; CASP7/101800944 [CASP7]
  GAPDH -> the complex of TRADD + TRAF2 + RIPK1 + BIRC2
  RHOH/101798976 [RHOB] -> AKT3/AKT1 (indirect effect)
  AKT3/AKT1 -| CASP3 (indirect effect)
  TRAF6 -| BCL2 (indirect effect)
  TRAF6 -> BAK1 (indirect effect)
  BAK1 -> CYCS (indirect effect)
  TNFSF10 -> 101799861 [TNFRSF10A_B]/119713491 [TNFRSF10A_B]
  101799861 [TNFRSF10A_B]/119713491 [TNFRSF10A_B] -> FADD
  AKT3/AKT1 -| 101789899 [CASP1] (indirect effect)
  101789899 [CASP1] -> 101789899 [CASP1] (indirect effect)
  101789899 [CASP1] -> IL18
  RAC1 -> 101789899 [CASP1] (indirect effect)
  101789899 [CASP1] -> 101789899 [CASP1] (indirect effect)

Genes
  PODXL (101804950): podocalyxin isoform X1 [K06817]
  PTPRC (101800593): receptor-type tyrosine-protein phosphatase C [K06478; EC 3.1.3.48]
  RAB5A (101789931): ras-related protein Rab-5A [K07887]
  RAB5B (113840038): ras-related protein Rab-5B [K07888]
  RAB5C (119714085): ras-related protein Rab-5C [K07889]
  PIK3C3 (101791899): phosphatidylinositol 3-kinase catalytic subunit type 3 isoform X1 [K00914; EC 2.7.1.137]
  RAB7A (101800453): ras-related protein Rab-7a [K07897; EC 3.6.5.2]
  RAB7B (101798359): ras-related protein Rab-7b [K07898]
  PLEKHM1 (101792908): LOW QUALITY PROTEIN: pleckstrin homology domain-containing family M member 1 [K23282]
  VPS11 (101803855): vacuolar protein sorting-associated protein 11 homolog [K20179]
  VPS18 (101804419): vacuolar protein sorting-associated protein 18 homolog [K20181]
  VPS33A (101792340): vacuolar protein sorting-associated protein 33A [K20182]
  VPS39 (101794556): vam6/Vps39-like protein isoform X1 [K20183]
  VPS41 (101796985): vacuolar protein sorting-associated protein 41 homolog isoform X1 [K20184]
  RILP (101798761): rab-interacting lysosomal protein [K13883]
  DYNC1H1 (101801330): LOW QUALITY PROTEIN: cytoplasmic dynein 1 heavy chain 1 [K10413]
  DYNC2H1 (101798656): cytoplasmic dynein 2 heavy chain 1 isoform X1 [K10414]
  DYNC1I2 (101792180): cytoplasmic dynein 1 intermediate chain 2 isoform X1 [K10415]
  DYNC1I1 (101800609): cytoplasmic dynein 1 intermediate chain 1 isoform X5 [K10415]
  DYNC1LI1 (101797299): cytoplasmic dynein 1 light intermediate chain 1 [K10416]
  DYNC1LI2 (101798684): cytoplasmic dynein 1 light intermediate chain 2 [K10416]
  DYNC2LI1 (101800360): cytoplasmic dynein 2 light intermediate chain 1 isoform X2 [K10417]
  101791011: dynein light chain 1, cytoplasmic isoform X3 [K10418]
  101790824: dynein light chain 1, cytoplasmic [K10418]
  101791482: dynein light chain LC6, flagellar outer arm [K10418]
  113839606: dynein light chain 1, cytoplasmic-like [K10418]
  DYNLL2 (101792423): dynein light chain 2, cytoplasmic [K10418]
  DYNLRB2 (101800691): dynein light chain roadblock-type 2 [K10419]
  DYNLRB1 (101795444): dynein light chain roadblock-type 1 [K10419]
  DYNLT3 (101792366): dynein light chain Tctex-type 3 [K10420]
  DYNLT1 (101797156): dynein light chain Tctex-type 1 [K10420]
  101796511: dynactin subunit 2 [K10424]
  DCTN2 (119715308): dynactin subunit 2-like [K10424]
  119713454: dynactin subunit 2-like [K10424]
  101789623: dynactin subunit 3 [K10425]
  DCTN3 (101796575): dynactin subunit 3 [K10425]
  DCTN4 (101800858): dynactin subunit 4 isoform X1 [K10426]
  DCTN5 (101794201): dynactin subunit 5 isoform X1 [K10427]
  DCTN6 (101803454): dynactin subunit 6 [K10428]
  ACTR1A (101789813): alpha-centractin [K16575]
  ACTR10 (101793773): actin-related protein 10 [K16576]
  101804607: tubulin alpha-4 chain [K07374]
  TUBAL3 (101804924): LOW QUALITY PROTEIN: tubulin alpha chain-like 3 [K07374]
  101795602: tubulin alpha-3 chain isoform X1 [K07374]
  101804425: tubulin alpha-2 chain [K07374]
  101797289: tubulin alpha-8 chain isoform X1 [K07374]
  101805041: tubulin alpha-4A chain [K07374]
  101802038: tubulin alpha-5 chain [K07374]
  119714717: tubulin alpha-1A chain [K07374]
  119714718: tubulin alpha-1C chain-like [K07374]
  119715301: tubulin alpha-1B chain [K07374]
  101802187: tubulin beta-1 chain [K07375]
  101803244: tubulin beta-2 chain [K07375]
  TUBB4B (101795300): tubulin beta-4B chain [K07375]
  TUBB6 (101803099): tubulin beta-6 chain [K07375]
  TUBB1 (101791327): tubulin beta-1 chain isoform X1 [K07375]
  TUBB3 (113844802): tubulin beta-3 chain [K07375]
  TUBB (119714790): tubulin beta chain [K07375]
  FYCO1 (101802034): LOW QUALITY PROTEIN: FYVE and coiled-coil domain-containing protein 1 [K21954]
  ARL8B (101793715): ADP-ribosylation factor-like protein 8B [K07955]
  101797519: ADP-ribosylation factor-like protein 8B isoform X1 [K07955]
  ARL8A (119713943): ADP-ribosylation factor-like protein 8A [K07955]
  PLEKHM2 (101797517): pleckstrin homology domain-containing family M member 2 isoform X1 [K15348]
  KIF5B (101791489): kinesin-1 heavy chain isoform X1 [K10396; EC 5.6.1.3]
  KIF5C (101800738): LOW QUALITY PROTEIN: kinesin heavy chain [K10396; EC 5.6.1.3]
  KLC4 (101800771): kinesin light chain 4 isoform X1 [K10407]
  KLC1 (101798477): kinesin light chain 1 isoform X1 [K10407]
  ACBD3 (101792106): Golgi resident protein GCP60 [K23935]
  RHOA (101797910): transforming protein RhoA [K04513]
  M6PR (101793816): cation-dependent mannose-6-phosphate receptor [K10089]
  RAB9A (101804925): ras-related protein Rab-9A [K07899]
  RAB9B (101798335): ras-related protein Rab-9B [K07900]
  GCC2 (101797040): LOW QUALITY PROTEIN: GRIP and coiled-coil domain-containing protein 2 [K20282]
  PFN2 (101798025): profilin-2 isoform X1 [K05759]
  PFN4 (101802089): profilin-4 isoform X1 [K05759]
  EXOC7 (101800988): exocyst complex component 7 isoform X1 [K07195]
  EXOC5 (101795075): exocyst complex component 5 isoform X1 [K19984]
  EXOC4 (101789712): exocyst complex component 4 [K06111]
  EXOC2 (101800447): exocyst complex component 2 [K17637]
  RALA (101795827): ras-related protein Ral-A [K07834]
  ACTB (101800437): actin, cytoplasmic 1 [K05692]
  ACTG1 (119713181): LOW QUALITY PROTEIN: actin, cytoplasmic 2 [K05692]
  101792739: actin, cytoplasmic type 5 [K05692]
  S100A10 (106016361): LOW QUALITY PROTEIN: protein S100-A10 [K17274]
  ANXA2 (101792273): annexin A2 isoform X1 [K17092]
  AHNAK2 (101800785): protein AHNAK2 isoform X1 [K23934]
  RHOJ (101789929): rho-related GTP-binding protein RhoJ [K07864]
  ARHGEF26 (101790745): rho guanine nucleotide exchange factor 26 [K13744]
  101795517: rho-related GTP-binding protein RhoG [K07863]
  RHOG (119716886): rho-related GTP-binding protein RhoG [K07863]
  ELMO2 (101793230): engulfment and cell motility protein 2 isoform X1 [K18985]
  ROCK2 (101792620): rho-associated protein kinase 2 isoform X1 [K17388; EC 2.7.11.39]
  MYL2 (119718633): myosin regulatory light chain 2, ventricular/cardiac muscle isoform isoform X1 [K10351]
  MYL9 (101799368): myosin regulatory light polypeptide 9 [K12755]
  MYL10 (101803605): myosin regulatory light chain 10 [K12756]
  101795371: myosin regulatory light chain 2, smooth muscle minor isoform isoform X1 [K12757]
  113842832: myosin regulatory light polypeptide 9 [K12757]
  FHOD1 (101790936): LOW QUALITY PROTEIN: FH1/FH2 domain-containing protein 1 [K23938]
  CDC42 (101791907): cell division control protein 42 homolog isoform X1 [K04393]
  RAC1 (101801980): ras-related C3 botulinum toxin substrate 1 isoform X3 [K04392]
  NCKAP1 (101791478): nck-associated protein 1 isoform X1 [K05750]
  CYFIP1 (101796564): cytoplasmic FMR1-interacting protein 1 isoform X1 [K05749]
  CYFIP2 (101800906): cytoplasmic FMR1-interacting protein 2 isoform X1 [K05749]
  ABI1 (101798150): abl interactor 1 isoform X13 [K23649]
  BRK1 (113845111): protein BRICK1 [K05752]
  101797872: wiskott-Aldrich syndrome protein family member 3 [K06083]
  WASF3 (101802693): wiskott-Aldrich syndrome protein family member 3 isoform X1 [K06083]
  ACTR2 (101795715): actin-related protein 2 isoform X1 [K17260]
  ACTR3B (101796775): actin-related protein 3B isoform X1 [K18584]
  ACTR3 (101795656): actin-related protein 3 [K18584]
  ARPC1A (101801780): actin-related protein 2/3 complex subunit 1A [K05757]
  ARPC1B (101804698): actin-related protein 2/3 complex subunit 1B [K05757]
  ARPC3 (101792760): actin-related protein 2/3 complex subunit 3 [K05756]
  ARPC5 (101792866): actin-related protein 2/3 complex subunit 5 [K05754]
  ARPC5L (110353581): actin-related protein 2/3 complex subunit 5-like protein [K05754]
  PAK1 (101795474): serine/threonine-protein kinase PAK 1 [K04409; EC 2.7.11.1]
  PAK3 (101796600): serine/threonine-protein kinase PAK 3 isoform X1 [K05733; EC 2.7.11.1]
  MYO6 (101791453): LOW QUALITY PROTEIN: unconventional myosin-VI [K10358]
  PIK3CA (101796183): phosphatidylinositol 4,5-bisphosphate 3-kinase catalytic subunit alpha isoform [K00922; EC 2.7.1.153]
  PIK3CB (101800900): phosphatidylinositol 4,5-bisphosphate 3-kinase catalytic subunit beta isoform [K00922; EC 2.7.1.153]
  PIK3CD (101802796): phosphatidylinositol 4,5-bisphosphate 3-kinase catalytic subunit delta isoform isoform X1 [K00922; EC 2.7.1.153]
  PIK3CG (101796856): LOW QUALITY PROTEIN: phosphatidylinositol 4,5-bisphosphate 3-kinase catalytic subunit gamma isoform [K21289; EC 2.7.1.153]
  PIK3C2B (101797372): phosphatidylinositol 4-phosphate 3-kinase C2 domain-containing subunit beta [K00923; EC 2.7.1.154]
  PIK3C2G (101790027): phosphatidylinositol 4-phosphate 3-kinase C2 domain-containing subunit gamma isoform X1 [K00923; EC 2.7.1.154]
  PIK3C2A (101805189): phosphatidylinositol 4-phosphate 3-kinase C2 domain-containing subunit alpha [K00923; EC 2.7.1.154]
  CYTH4 (101790586): cytohesin-4 [K18441]
  CYTH3 (101801854): cytohesin-3 isoform X1 [K18441]
  CYTH1 (119713194): cytohesin-1 isoform X1 [K18441]
  ARF6 (101801257): ADP-ribosylation factor 6 [K07941]
  ARF1 (101799870): ADP-ribosylation factor 1 [K07937]
  SNX33 (101798686): sorting nexin-33 [K17923]
  SNX9 (101800186): sorting nexin-9 isoform X1 [K17923]
  SNX18 (101801351): sorting nexin-18 isoform X1 [K17923]
  WASL (101797340): neural Wiskott-Aldrich syndrome protein isoform X1 [K23612]
  TLR1-A (101789692): toll-like receptor 1 precursor [K10169]
  TLR2 (101791786): toll-like receptor 2 precursor [K10159]
  110351185: toll-like receptor 2 type-1 [K10159]
  TIRAP (106017129): toll/interleukin-1 receptor domain-containing adapter protein isoform X1 [K05403]
  MYD88 (101797621): myeloid differentiation primary response protein MyD88 [K04729]
  CD14 (101798784): toll-like receptor 2 [K04391]
  TLR4 (101799388): toll-like receptor 4 precursor [K10160]
  LY96 (101790153): lymphocyte antigen 96 [K05400]
  TLR5 (101797832): toll-like receptor 5 precursor [K10168]
  IRAK4 (101794110): interleukin-1 receptor-associated kinase 4 isoform X1 [K04733; EC 2.7.11.1]
  TRAF6 (101802411): TNF receptor-associated factor 6 [K03175; EC 2.3.2.27]
  MAP3K7 (101800996): LOW QUALITY PROTEIN: mitogen-activated protein kinase kinase kinase 7 [K04427; EC 2.7.11.25]
  TAB1 (101793675): TGF-beta-activated kinase 1 and MAP3K7-binding protein 1 [K04403]
  TAB2 (101790309): TGF-beta-activated kinase 1 and MAP3K7-binding protein 2 isoform X1 [K04404]
  TAB3 (101803382): TGF-beta-activated kinase 1 and MAP3K7-binding protein 3 isoform X1 [K12793]
  CHUK (119717337): inhibitor of nuclear factor kappa-B kinase subunit alpha [K04467; EC 2.7.11.10]
  IKBKB (101790255): inhibitor of nuclear factor kappa-B kinase subunit beta isoform X1 [K07209; EC 2.7.11.10]
  NFKBIA (101791396): NF-kappa-B inhibitor alpha [K04734]
  NFKB1 (101803431): nuclear factor NF-kappa-B p105 subunit [K02580]
  NOD1 (101803391): nucleotide-binding oligomerization domain-containing protein 1 [K08727]
  HSP90AA1 (101800442): heat shock protein HSP 90-alpha [K04079]
  HSP90B1 (101794686): endoplasmin [K09487]
  101797616: receptor-interacting serine/threonine-protein kinase 2 isoform X1 [K08846; EC 2.7.11.1]
  RIPK2 (101801807): receptor-interacting serine/threonine-protein kinase 2 [K08846; EC 2.7.11.1]
  CSE1L (101803491): exportin-2 [K18423]
  KPNA1 (101799266): importin subunit alpha-5 [K23940]
  KPNA4 (101804344): importin subunit alpha-3 isoform X1 [K23583]
  KPNA3 (101803364): importin subunit alpha-4 [K23583]
  RPS3 (101801791): 40S ribosomal protein S3 isoform X1 [K02985]
  HRAS (101793649): GTPase HRas [K02833]
  RAF1 (101795633): RAF proto-oncogene serine/threonine-protein kinase isoform X1 [K04366; EC 2.7.11.1]
  MAP2K1 (101791037): LOW QUALITY PROTEIN: dual specificity mitogen-activated protein kinase kinase 1 [K04368; EC 2.7.12.2]
  MAP2K2 (119714201): dual specificity mitogen-activated protein kinase kinase 2 isoform X1 [K04369; EC 2.7.12.2]
  MAPK1 (101800319): mitogen-activated protein kinase 1 [K04371; EC 2.7.11.24]
  MAP2K3 (101803371): LOW QUALITY PROTEIN: dual specificity mitogen-activated protein kinase kinase 3 [K04432; EC 2.7.12.2]
  MAP2K6 (119713161): dual specificity mitogen-activated protein kinase kinase 6 isoform X1 [K04433; EC 2.7.12.2]
  MAPK13 (101802116): mitogen-activated protein kinase 13 [K04441; EC 2.7.11.24]
  MAPK14 (101805023): mitogen-activated protein kinase 14 isoform X3 [K04441; EC 2.7.11.24]
  MAPK11 (101792057): mitogen-activated protein kinase 11 [K04441; EC 2.7.11.24]
  MAPK12 (101793591): mitogen-activated protein kinase 12 [K04441; EC 2.7.11.24]
  MAP2K4 (101805315): dual specificity mitogen-activated protein kinase kinase 4 isoform X8 [K04430; EC 2.7.12.2]
  MAPK9 (101799011): mitogen-activated protein kinase 9 isoform X5 [K04440; EC 2.7.11.24]
  MAPK8 (101793594): mitogen-activated protein kinase 8 isoform X1 [K04440; EC 2.7.11.24]
  MAPK10 (106014314): mitogen-activated protein kinase 10 isoform X1 [K04440; EC 2.7.11.24]
  FOS (101801698): proto-oncogene c-Fos [K04379]
  JUN (101796626): transcription factor AP-1 [K04448]
  IL6 (101798321): interleukin-6 [K05405]
  101803817: interleukin-8 [K10030]
  106014932: interleukin-8-like isoform X1 [K10030]
  IL8 (101804010): interleukin-8 precursor [K10030]
  CTNNB1 (101805265): catenin beta-1 [K02105]
  TCF7 (101803610): transcription factor 7 isoform X1 [K02620]
  TCF7L1 (101801135): transcription factor 7-like 1 isoform X1 [K04490]
  TCF7L2 (101790790): transcription factor 7-like 2 isoform X3 [K04491]
  LEF1 (101792052): lymphoid enhancer-binding factor 1 isoform X1 [K04492]
  MYC (101803370): myc proto-oncogene protein [K04377]
  FBXO22 (101794393): F-box only protein 22 isoform X1 [K10302]
  SKP1 (101803413): LOW QUALITY PROTEIN: S-phase kinase-associated protein 1 [K03094]
  TNFRSF1A (101801004): tumor necrosis factor receptor superfamily member 1A [K03158]
  TRAF2 (101798982): TNF receptor-associated factor 2 isoform X2 [K03173; EC 2.3.2.27]
  TRADD (101799807): LOW QUALITY PROTEIN: tumor necrosis factor receptor type 1-associated DEATH domain protein [K03171]
  BIRC2 (101793263): inhibitor of apoptosis protein [K16060]
  RIPK1 (101801990): receptor-interacting serine/threonine-protein kinase 1 [K02861; EC 2.7.11.1]
  GAPDH (101803965): glyceraldehyde-3-phosphate dehydrogenase [K00134; EC 1.2.1.12]
  TNFSF10 (101797713): tumor necrosis factor ligand superfamily member 10 isoform X1 [K04721]
  101799861: tumor necrosis factor receptor superfamily member 10A [K04722]
  119713491: tumor necrosis factor receptor superfamily member 10B-like isoform X1 [K04722]
  FADD (101801863): FAS-associated death domain protein [K02373]
  101803161: caspase-8 isoform X1 [K04398; EC 3.4.22.61]
  CASP8 (106014283): caspase-8 [K04398; EC 3.4.22.61]
  BAK1 (101789424): bcl-2 homologous antagonist/killer [K14021]
  CYCS (113841161): cytochrome c [K08738]
  BCL2 (110352991): apoptosis regulator Bcl-2 isoform X1 [K02161]
  CASP3 (101805296): caspase-3 [K02187; EC 3.4.22.56]
  101800944: caspase-7-like [K04397; EC 3.4.22.60]
  CASP7 (101799962): caspase-7 isoform X1 [K04397; EC 3.4.22.60]
  101798976: rho-related GTP-binding protein RhoB [K07856]
  RHOH (101793630): rho-related GTP-binding protein RhoH [K07873]
  AKT3 (101804556): RAC-gamma serine/threonine-protein kinase isoform X2 [K04456; EC 2.7.11.1]
  AKT1 (101800458): RAC-alpha serine/threonine-protein kinase [K04456; EC 2.7.11.1]
  MLKL (101790564): mixed lineage kinase domain-like protein [K08849; EC 2.7.11.1]
  TXN2 (101795580): thioredoxin, mitochondrial [K03671]
  TXN (101804092): thioredoxin [K03671]
  101789899: caspase-1 isoform X1 [K01370; EC 3.4.22.36]
  IL18 (101802715): interleukin-18 [K05482]
